Biotin metabolism - Olivibacter sp. LS-1
KEGG pathway oli00780
Organism: Olivibacter sp. LS-1 (Prokaryotes > Bacteria > Bacteroidota > Olivibacter)
The steps and any description are KEGG's general ones. This genome's genes are matched to them by orthology.
Class: Metabolism > Metabolism of cofactors and vitamins

Biotin biosynthesis, pimeloyl-ACP/CoA => biotin (module M00123, complete in this genome)
1) Pimeloyl-[acyl-carrier protein] => 8-Amino-7-oxononanoate. Pimeloyl-[acyl-carrier protein] + L-Alanine <=> 8-Amino-7-oxononanoate + Acyl-carrier protein + CO2 (R10124, EC 2.3.1.47). Catalysed by 8-amino-7-oxononanoate synthase: FKG96_14360.
2) New starting compound: Pimeloyl-CoA => 8-Amino-7-oxononanoate. Pimeloyl-CoA + L-Alanine <=> 8-Amino-7-oxononanoate + CoA + CO2 (R03210, EC 2.3.1.47). Catalysed by 8-amino-7-oxononanoate synthase: FKG96_14360.
3) 8-Amino-7-oxononanoate => 7,8-Diaminononanoate. S-Adenosyl-L-methionine + 8-Amino-7-oxononanoate <=> S-Adenosyl-4-methylthio-2-oxobutanoate + 7,8-Diaminononanoate (R03231, EC 2.6.1.62). Catalysed by adenosylmethionine---8-amino-7-oxononanoate aminotransferase: bioA (FKG96_14375).
4) 7,8-Diaminononanoate => Dethiobiotin. ATP + 7,8-Diaminononanoate + CO2 <=> ADP + Orthophosphate + Dethiobiotin (R03182, EC 6.3.3.3). Catalysed by dethiobiotin synthetase: bioD (FKG96_14365).
5) Dethiobiotin => Biotin. Dethiobiotin + Sulfur donor + 2 S-Adenosyl-L-methionine + 2 e- + 2 H+ <=> Biotin + 2 L-Methionine + 2 5'-Deoxyadenosine (R01078, EC 2.8.1.6). Catalysed by biotin synthase: bioB (FKG96_14370).

Pimeloyl-ACP biosynthesis, BioC-BioH pathway, malonyl-ACP => pimeloyl-ACP (module M00572, partly present)
1) Malonyl-[acyl-carrier protein] => Malonyl-[acp] methyl ester. Reaction R09543. No gene is listed for this step.
2) Malonyl-[acp] methyl ester => 3-Ketoglutaryl-[acp] methyl ester. Malonyl-[acp] methyl ester + Malonyl-[acyl-carrier protein] <=> 3-Ketoglutaryl-[acp] methyl ester + CO2 + Acyl-carrier protein (R10115, EC 2.3.1.179). Catalysed by 3-oxoacyl-[acyl-carrier-protein] synthase II: fabF (FKG96_03730), fabF (FKG96_17510).
3) 3-Ketoglutaryl-[acp] methyl ester => 3-Hydroxyglutaryl-[acp] methyl ester. 3-Ketoglutaryl-[acp] methyl ester + NADPH + H+ <=> 3-Hydroxyglutaryl-[acp] methyl ester + NADP+ (R10116, EC 1.1.1.100). Catalysed by 3-oxoacyl-[acyl-carrier protein] reductase: FKG96_00875, FKG96_00880, FKG96_08835, FKG96_10905, FKG96_18455, FKG96_19290, fabG (FKG96_25260).
4) 3-Hydroxyglutaryl-[acp] methyl ester => Enoylglutaryl-[acp] methyl ester. Reaction R10117. No gene is listed for this step.
5) Enoylglutaryl-[acp] methyl ester => Glutaryl-[acp] methyl ester. Enoylglutaryl-[acp] methyl ester + NADPH + H+ <=> Glutaryl-[acp] methyl ester + NADP+ (R10118, EC 1.3.1.10). Catalysed by enoyl-[acyl-carrier protein] reductase I: FKG96_25570.
6) Glutaryl-[acp] methyl ester => 3-Ketopimeloyl-[acp] methyl ester. Glutaryl-[acp] methyl ester + Malonyl-[acyl-carrier protein] <=> 3-Ketopimeloyl-[acp] methyl ester + CO2 + Acyl-carrier protein (R10119, EC 2.3.1.179). Catalysed by 3-oxoacyl-[acyl-carrier-protein] synthase II: fabF.
7) 3-Ketopimeloyl-[acp] methyl ester => 3-Hydroxypimeloyl-[acp] methyl ester. 3-Ketopimeloyl-[acp] methyl ester + NADPH + H+ <=> 3-Hydroxypimeloyl-[acp] methyl ester + NADP+ (R10120, EC 1.1.1.100). Catalysed by 3-oxoacyl-[acyl-carrier protein] reductase: FKG96_00875, FKG96_00880, FKG96_08835, FKG96_10905, FKG96_18455, FKG96_19290, fabG.
8) 3-Hydroxypimeloyl-[acp] methyl ester => Enoylpimeloyl-[acp] methyl ester. Reaction R10121. No gene is listed for this step.
9) Enoylpimeloyl-[acp] methyl ester => Pimeloyl-[acyl-carrier protein] methyl ester. Enoylpimeloyl-[acp] methyl ester + NADPH + H+ <=> Pimeloyl-[acyl-carrier protein] methyl ester + NADP+ (R10122, EC 1.3.1.10). Catalysed by enoyl-[acyl-carrier protein] reductase I: FKG96_25570.
10) Pimeloyl-[acyl-carrier protein] methyl ester => Pimeloyl-[acyl-carrier protein]. Reaction R09725. No gene is listed for this step.

Further reactions
8-Amino-7-(carboxyamino)nonanoate => Dethiobiotin. 8-Amino-7-(carboxyamino)nonanoate + ATP <=> Dethiobiotin + ADP + Orthophosphate (R12934, EC 6.3.3.3). Catalysed by dethiobiotin synthetase: bioD.
Biotin => Biotinyl-5'-AMP. ATP + Biotin <=> Diphosphate + Biotinyl-5'-AMP (R01074, EC 6.3.4.15). Catalysed by BirA family transcriptional regulator, biotin operon repressor / biotin---[acetyl-CoA-carboxylase] ligase: FKG96_02245.
Biotinyl-5'-AMP => Holo-[carboxylase]. Biotinyl-5'-AMP + Apo-[carboxylase] <=> AMP + Holo-[carboxylase] (R05145, EC 6.3.4.15). Catalysed by BirA family transcriptional regulator, biotin operon repressor / biotin---[acetyl-CoA-carboxylase] ligase: FKG96_02245.

Other genes on the map
FKG96_12930: pyridoxal phosphate-dependent aminotransferase family protein [K00654; EC 2.3.1.50]

Modules complete in this genome
Biotin biosynthesis, pimeloyl-ACP/CoA => biotin (M00123)
